Glycine, serine and threonine metabolism - Faucicola osloensis
KEGG pathway mos00260
Organism: Faucicola osloensis (Prokaryotes > Bacteria > other Gammaproteobacteria > Faucicola)
The steps and any description are KEGG's general ones. This genome's genes are matched to them by orthology.
Class: Metabolism > Amino acid metabolism

[Threonine biosynthesis, aspartate => homoserine => threonine (module M00018, complete in this genome)]
(1) L-Aspartate => 4-Phospho-L-aspartate. ATP + L-Aspartate <=> ADP + 4-Phospho-L-aspartate (R00480, EC 2.7.2.4). Catalysed by aspartate kinase: AXE82_02575.
(2) 4-Phospho-L-aspartate => L-Aspartate 4-semialdehyde. L-Aspartate 4-semialdehyde + Orthophosphate + NADP+ <=> 4-Phospho-L-aspartate + NADPH + H+ (R02291, EC 1.2.1.11). Catalysed by aspartate-semialdehyde dehydrogenase: AXE82_10060.
(3) L-Aspartate 4-semialdehyde <=> L-Homoserine. L-Homoserine + NAD+ <=> L-Aspartate 4-semialdehyde + NADH + H+ (R01773, EC 1.1.1.3). Catalysed by homoserine dehydrogenase: AXE82_04440. Alternatively: L-Homoserine + NADP+ <=> L-Aspartate 4-semialdehyde + NADPH + H+ (R01775, EC 1.1.1.3). Catalysed by homoserine dehydrogenase: AXE82_04440.
(4) L-Homoserine => O-Phospho-L-homoserine. ATP + L-Homoserine <=> ADP + O-Phospho-L-homoserine (R01771, EC 2.7.1.39). Catalysed by homoserine kinase type II: AXE82_08200.
(5) O-Phospho-L-homoserine => L-Threonine. O-Phospho-L-homoserine + H2O <=> L-Threonine + Orthophosphate (R01466, EC 4.2.3.1). Catalysed by threonine synthase: AXE82_07300.

[Serine biosynthesis, glycerate-3P => serine (module M00020, complete in this genome)]
(1) 3-Phospho-D-glycerate <=> 3-Phosphonooxypyruvate. 3-Phospho-D-glycerate + NAD+ <=> 3-Phosphonooxypyruvate + NADH + H+ (R01513, EC 1.1.1.95). Catalysed by D-3-phosphoglycerate dehydrogenase / 2-oxoglutarate reductase: AXE82_06510.
(2) 3-Phosphonooxypyruvate <=> O-Phospho-L-serine. O-Phospho-L-serine + 2-Oxoglutarate <=> 3-Phosphonooxypyruvate + L-Glutamate (R04173, EC 2.6.1.52). Catalysed by phosphoserine aminotransferase: AXE82_02870.
(3) O-Phospho-L-serine => L-Serine. O-Phospho-L-serine + H2O <=> L-Serine + Orthophosphate (R00582, EC 3.1.3.3). Catalysed by phosphoserine phosphatase: AXE82_08665.

[Glycine cleavage system (module M00621, complete in this genome)]
(1) Glycine + Lipoylprotein <=> [Protein]-S8-aminomethyldihydrolipoyllysine + CO2 (R03425, EC 1.4.4.2). Catalysed by glycine cleavage system P protein (glycine dehydrogenase): AXE82_03110.
(2) [Protein]-S8-aminomethyldihydrolipoyllysine + Tetrahydrofolate <=> Dihydrolipoylprotein + 5,10-Methylenetetrahydrofolate + Ammonia (R04125, EC 2.1.2.10). Catalysed by glycine cleavage system T protein (aminomethyltransferase): gcvT (AXE82_03090).
(3) Dihydrolipoylprotein => Lipoylprotein. Dihydrolipoylprotein + NAD+ <=> Lipoylprotein + NADH + H+ (R03815, EC 1.8.1.4). Catalysed by dihydrolipoyl dehydrogenase: AXE82_05615.
(4) From the substrate of step 2: Glycine + Tetrahydrofolate => Ammonia + 5,10-Methylenetetrahydrofolate. Glycine + Tetrahydrofolate + NAD+ <=> 5,10-Methylenetetrahydrofolate + Ammonia + CO2 + NADH + H+ (R01221, EC 1.4.1.27). Catalysed by glycine cleavage system P protein (glycine dehydrogenase): AXE82_03110; dihydrolipoyl dehydrogenase: AXE82_05615; glycine cleavage system T protein (aminomethyltransferase): gcvT; glycine cleavage system H protein: AXE82_03100.

[Further reactions]
L-Aspartate 4-semialdehyde => L-2,4-Diaminobutanoate. L-Glutamate + L-Aspartate 4-semialdehyde <=> 2-Oxoglutarate + L-2,4-Diaminobutanoate (R06977, EC 2.6.1.76). Catalysed by diaminobutyrate-2-oxoglutarate transaminase: AXE82_06625.
Glycine <=> L-Serine. 5,10-Methylenetetrahydrofolate + Glycine + H2O <=> Tetrahydrofolate + L-Serine (R00945, EC 2.1.2.1). Catalysed by glycine hydroxymethyltransferase: glyA (AXE82_05925).
L-Serine => Pyruvate. L-Serine <=> Pyruvate + Ammonia (R00220, EC 4.3.1.17, 4.3.1.19). Catalysed by L-serine dehydratase: AXE82_06640; threonine dehydratase: AXE82_00290.
Betaine aldehyde => Betaine. Betaine aldehyde + NAD+ + H2O <=> Betaine + NADH + 2 H+ (R02565, EC 1.2.1.8). Catalysed by betaine-aldehyde dehydrogenase: AXE82_11575.
Betaine aldehyde => Betaine. Betaine aldehyde + NADP+ + H2O <=> Betaine + NADPH + 2 H+ (R02566, EC 1.2.1.8). Catalysed by betaine-aldehyde dehydrogenase: AXE82_11575.
L-2,4-Diaminobutanoate => 1,3-Diaminopropane. L-2,4-Diaminobutanoate <=> 1,3-Diaminopropane + CO2 (R07650, EC 4.1.1.86). Catalysed by L-2,4-diaminobutyrate decarboxylase: AXE82_06635.
L-Allothreonine => L-2-Amino-3-oxobutanoic acid. L-Allothreonine + NADP+ <=> L-2-Amino-3-oxobutanoic acid + NADPH + H+ (R10851, EC 1.1.1.381). Catalysed by 3-hydroxy acid dehydrogenase / malonic semialdehyde reductase: AXE82_09505, AXE82_11180.
L-Threonine => 2-Oxobutanoate. L-Threonine <=> 2-Oxobutanoate + Ammonia (R00996, EC 4.3.1.19). Catalysed by threonine dehydratase: AXE82_00290.
L-Serine => Phosphatidylserine. CDP-diacylglycerol + L-Serine <=> CMP + Phosphatidylserine (R01800, EC 2.7.8.8). Catalysed by CDP-diacylglycerol---serine O-phosphatidyltransferase: AXE82_01365.
L-Serine => L-Tryptophan. L-Serine + Indoleglycerol phosphate <=> L-Tryptophan + D-Glyceraldehyde 3-phosphate + H2O (R02722, EC 4.2.1.20). Catalysed by tryptophan synthase alpha chain: AXE82_09520; tryptophan synthase beta chain: AXE82_09510.
D-Glycerate <=> Hydroxypyruvate. D-Glycerate + NAD+ <=> Hydroxypyruvate + NADH + H+ (R01388, EC 1.1.1.29). Catalysed by glycerate dehydrogenase: AXE82_07485.
2-Phospho-D-glycerate <=> 3-Phospho-D-glycerate (R01518, EC 5.4.2.12). Catalysed by 2,3-bisphosphoglycerate-independent phosphoglycerate mutase: AXE82_02285.

[Modules complete in this genome]
Serine biosynthesis, glycerate-3P => serine (M00020)
Threonine biosynthesis, aspartate => homoserine => threonine (M00018)
Glycine cleavage system (M00621)
